MapMan bin: Secondary metabolism > terpenoids > terpenoid synthesis > carotenoid metabolism > PDS phytoene desaturase
Species: Chondrus crispus
Database: MapMan bin assignment (Mercator4 X4, Ensembl Plants 39)
Identifier: 9.1.3.4.2
Parent bin: Secondary metabolism > terpenoids > terpenoid synthesis > carotenoid metabolism

Genes assigned to this bin (1):
- CHC_T00009492001 (Putative plastid phytoene desaturase)
